Organism: Cepphus grylle. Proteins placed by automatic annotation (unreviewed entries).

Member: sphingomyelin phosphodiesterase (EC 3.1.4.12). Genes: Smpd3 (CEPGRY_R00716, A0A7L3RMU3)
  a sphingomyelin + H2O = phosphocholine + an N-acylsphing-4-enine + H(+) [RHEA:19253]
  an N-(acyl)-sphingosylphosphocholine + H2O = an N-acyl-sphingoid base + phosphocholine + H(+) [RHEA:45300]
  1-hexadecanoyl-sn-glycero-3-phosphocholine + H2O = 1-hexadecanoyl-sn-glycerol + phosphocholine + H(+) [RHEA:41119]
  1-O-octadecyl-sn-glycero-3-phosphocholine + H2O = 1-O-octadecyl-sn-glycerol + phosphocholine + H(+) [RHEA:39923]
  a sphingosylphosphocholine + H2O = a sphingoid base + phosphocholine + H(+) [RHEA:45296]
  N-(hexadecanoyl)-sphing-4-enine-1-phosphocholine + H2O = N-hexadecanoylsphing-4-enine + phosphocholine + H(+) [RHEA:45644]
  N-(tetracosanoyl)-sphing-4-enine-1-phosphocholine + H2O = N-tetracosanoyl-sphing-4-enine + phosphocholine + H(+) [RHEA:45324]
  N-(15Z-tetracosenoyl)sphing-4-enine-1-phosphocholine + H2O = N-(15Z-tetracosenoyl)-sphing-4-enine + phosphocholine + H(+) [RHEA:45320]
Member: ceramidase (EC 3.5.1.23). Genes: Acer2 (CEPGRY_R07342, A0A7L3RAZ0), Acer3 (CEPGRY_R11449, A0A7L3S1B0)
  an N-acylsphing-4-enine + H2O = sphing-4-enine + a fatty acid [RHEA:20856]
  N-(9Z-octadecenoyl)-sphing-4-enine + H2O = sphing-4-enine + (9Z)-octadecenoate [RHEA:41299]
  an N-acylsphinganine + H2O = sphinganine + a fatty acid [RHEA:33551]
Member. Genes: Cers6 (CEPGRY_R09445, A0A7L3RK79), Cers3 (CEPGRY_R06530, A0A7L3RRU9), Cers5 (CEPGRY_R07403, A0A7L3S3A0), Cers1 (CEPGRY_R01201, A0A7L3S832), Cers4_0 (CEPGRY_R10558, A0A7L3S840), Cers4_1 (CEPGRY_R10561, A0A7L3SAZ8)
  sphinganine + octadecanoyl-CoA = N-(octadecanoyl)-sphinganine + CoA + H(+) [RHEA:36547]
Member. Genes: Ugcg (CEPGRY_R13542, A0A7L3S873)
  N-(9Z-octadecenoyl)-sphing-4-enine + UDP-alpha-D-xylose = beta-D-xylosyl-(1<->1')-N-(9Z-octadecenoyl)-sphing-4-enine + UDP + H(+) [RHEA:70247]
  UDP-alpha-D-xylose + an N-acylsphing-4-enine = a beta-D-xylosyl-(1<->1')-N-acylsphing-4-enine + UDP + H(+) [RHEA:70243]
Other members. Genes: Sptssa (CEPGRY_R09296, A0A7L3RNE0), Sptssb_0 (CEPGRY_R00999, A0A7L3RYN5), Sptssb_1 (CEPGRY_R08523, A0A7L3RYZ0)

Pathway: sphingolipid metabolism (lipid metabolism) in Cepphus grylle.
